P2RX7
Organism: Homo sapiens
Evidence: text mining, prediction, high-throughput screens or automatic expansion of pathway diagrams; not curated as such by hand
Identifier: Q99572
Protein name: P2X purinoceptor 7

Text-mined or predicted regulation:
SP1 (Transcription factor Sp1) induces transcription of P2RX7 [ExTRI; PMID 23139414]
Transcription factors without a cited paper, each regulates transcription of P2RX7: CEBPA, E2F1, EGR1, ETS1, FOS, FOXA1, GATA2, GATA3, MITF, STAT1, TAL1, TFAP2C, VDR [PAZAR, DoRothEA confidence D]; ESR1 [ARACNe-GTEx, PAZAR, DoRothEA confidence D]; NFYB [ReMap, DoRothEA confidence D]